Pentose and glucuronate interconversions - Gardnerella piotii
KEGG pathway gpt00040
Organism: Gardnerella piotii (Prokaryotes > Bacteria > Actinomycetota > Gardnerella)
Projected from a reference pathway through KEGG orthologs, so not all of it need apply to this organism.
Only part of this genome's gene assignments is listed here.
Class: Metabolism > Carbohydrate metabolism

Reactions
D-Ribulose 5-phosphate <=> D-Xylulose 5-phosphate (R01529, EC 5.1.3.1). Catalysed by ribulose-phosphate 3-epimerase: rpe (K9E43_00240).
